Methane metabolism in Tyzzerella nexilis (metagenomic species pangenome msp_0246)
Subsystem of Gut microbiome atlas model msp_0246, a genome-scale metabolic model of Tyzzerella nexilis (metagenomic species pangenome msp_0246). It holds 7 reactions.
The model file names no subsystems; reactions are grouped by the subsystem or pathway that their identifiers have in BiGG, VMH, KEGG or MetaCyc, so a group may be only a fragment of its pathway.

1. ATP:D-fructose-6-phosphate 1-phosphotransferase (rxn00545), EC 2.7.1.11
   ATP + D-fructose-6-phosphate => ADP + D-fructose-1,6-bisphosphate  (cytosol)

2. D-Fructose-1,6-bisphosphate D-glyceraldehyde-3-phosphate-lyase (rxn00786), EC 4.1.2.13
   D-fructose-1,6-bisphosphate <=> Glycerone-phosphate + Glyceraldehyde3-phosphate  (cytosol)

3. carbon-monoxide,water:ferredoxin oxidoreductase (rxn07189), EC 1.2.7.4
   H2O + CO + Oxidizedferredoxin <=> CO2 + 3 H+ + Reducedferredoxin  (cytosol)

4. rxn07849, EC 1.2.99.5
   H2O + Formylmethanofuran <=> Formate + Methanofuran  (cytosol)

5. Formate:NADP+ oxidoreductase (rxn00103), EC 1.2.1.43
   NADP + Formate => NADPH + CO2  (cytosol)

6. rxn11858, EC 4.1.3.-
   H2O + Acetyl-CoA + 2-Oxoadipate => CoA + H+ + (R)-(homo)2citrate  (cytosol)

7. rxn11859, EC 4.1.3.-
   H2O + Acetyl-CoA + 2-Oxopimelate => CoA + H+ + (R)-(homo)3citrate  (cytosol)